AGORA2 Gordonibacter pamelaeae ERR2221387: genome-scale metabolic model of Gordonibacter pamelaeae ERR2221387 (version 2.01)
AGORA2 reconstructs the metabolism of human-associated microbes: drafts from KBase/ModelSEED refined with the DEMETER pipeline (Heinken et al. 2023, PMID 36658342).

The model has 937 reactions, 901 metabolites and 607 genes. Metabolites by compartment: cytoplasm 797, extracellular 104.
Reactions are grouped by the subsystem they have in other AGORA2 strains.

Subsystems (reactions, genes):
- Glycerophospholipid metabolism: 139, 13
- Exchange/demand reaction: 111, 106
- Transport, extracellular: 109, 61
- Fatty acid synthesis: 88, 8
- Nucleotide interconversion: 39, 19
- Cell wall biosynthesis: 38, 26
- Valine, leucine, and isoleucine metabolism: 25, 11
- Vitamin B12 metabolism: 24, 14
- Glycolysis/gluconeogenesis: 23, 22
- Peptide metabolism: 18, 4
- Ubiquinone and other terpenoid-quinone biosynthesis: 18, 4
- Folate metabolism: 17, 10
- Arginine and proline metabolism: 15, 16
- Pyruvate metabolism: 14, 16
- Respiration: 14, 52
- Terpenoid backbone biosynthesis: 13, 8
- Methionine and cysteine metabolism: 12, 14
- Glycine, serine, alanine, and threonine metabolism: 12, 12
- Aminosugar metabolism: 11, 12
- Citric acid cycle: 11, 15
- Purine synthesis: 11, 10
- Histidine metabolism: 11, 12
- Pyrimidine synthesis: 10, 13
- Phenylalanine metabolism: 10, 11
- NAD metabolism: 10, 9
- Pentose phosphate pathway: 9, 9
- Purine catabolism: 8, 5
- CoA synthesis: 8, 7
- Thiamine metabolism: 8, 7
- Vitamin B6 metabolism: 7, 6
- Alanine and aspartate metabolism: 6, 7
- Starch and sucrose metabolism: 6, 3
- Pyrimidine catabolism: 6, 2
- Glutamate metabolism: 6, 8
- Urea cycle: 5, 3
- Heme synthesis: 5, 5
- Tyrosine metabolism: 4, 5
- Propanoate metabolism: 4, 8
- Glyoxylate and dicarboxylate metabolism: 4, 52
- Vitamin B2 metabolism: 4, 4
- Unassigned: 4, 4
- Beta-alanine metabolism: 3, 2
- Lysine metabolism: 3, 2
- Cholesterol metabolism: 3, 1
- Nucleotide salvage pathway: 3, 3
- Pentose and glucuronate interconversions: 2, 1
- Fatty acid oxidation: 2, 3
- Glutathione metabolism: 2, 4
- Biotin metabolism: 2, 5
- Others: 2, 2
- Fructose and mannose metabolism: 2, 2
- Nucleotide sugar metabolism: 2, 2
- Galactose metabolism: 2, 3
- tRNA Charging: 2, 2
- ROS detoxification: 2, 2
- Butanoate metabolism: 1, 2
- Benzoate degradation: 1, 1
- Tetrahydrobiopterin metabolism: 1, 1
- Miscellaneous: 1, 1
- Oxidative phosphorylation: 1, 1
- Selenoamino acid metabolism: 1, 1
- Sulfur metabolism: 1, 2
- Reactions with no subsystem: 1, 0